Organism: Rubrobacter tropicus. Proteins placed by automatic annotation (unreviewed entries).

Sub-pathway: L-seryl-tRNA(Sec) from L-serine and tRNA(Sec)
Step 1 of 1: serine--tRNA ligase (EC 6.1.1.11). Genes: serS (GBA63_08170, A0A6G8Q846)
  tRNA(Ser) + L-serine + ATP = L-seryl-tRNA(Ser) + AMP + diphosphate + H(+) [RHEA:12292]
  tRNA(Sec) + L-serine + ATP = L-seryl-tRNA(Sec) + AMP + diphosphate + H(+) [RHEA:42580]

Sub-pathway: selenocysteinyl-tRNA(Sec) from L-seryl-tRNA(Sec) (bacterial route)
Step 1 of 1: L-seryl-tRNA(Sec) selenium transferase (EC 2.9.1.1). Genes: selA (GBA63_12705, A0A6G8QFE2)
  L-seryl-tRNA(Sec) + selenophosphate + H(+) = L-selenocysteinyl-tRNA(Sec) + phosphate [RHEA:22728]

Pathway: selenocysteinyl-tRNA(Sec) biosynthesis (aminoacyl-trna biosynthesis) in Rubrobacter tropicus.
